Organism: Brassica rapa
Source: MapMan bin assignment (PLAZA 5.0)

Protein (1):
BraA09t39342Z

Protein (1):
BraA03t14890Z

Deubiquitinase (6):
BraA05t22544Z, BraA02t04884Z, BraA10t45018Z, BraA01t04154Z, BraA03t09640Z, BraA03t12895Z

Factor (1):
BraA07t30216Z

MapMan bin: DNA damage response > nucleotide excision repair (NER) > transcription-coupled nucleotide excision repair (TC-NER)
Identifier: 14.6.2
Parent bin: DNA damage response > nucleotide excision repair (NER)
Child terms with annotated genes: DNA damage response > nucleotide excision repair (NER) > transcription-coupled nucleotide excision repair (TC-NER) > DNA repair protein (CSA) (1); DNA damage response > nucleotide excision repair (NER) > transcription-coupled nucleotide excision repair (TC-NER) > DNA repair protein (CSB/ERCC6) (1); DNA damage response > nucleotide excision repair (NER) > transcription-coupled nucleotide excision repair (TC-NER) > deubiquitinase (UBP12-13) (6); DNA damage response > nucleotide excision repair (NER) > transcription-coupled nucleotide excision repair (TC-NER) > DNA repair factor (UVSSA) (1)
